MapMan bin: Solute transport > carrier-mediated transport > CDF superfamily > CaCA family > cation antiporter (CAX)
Species: Erigeron canadensis
Database: MapMan bin assignment (PLAZA 5.0)
Identifier: 24.2.9.1.1
Parent bin: Solute transport > carrier-mediated transport > CDF superfamily > CaCA family

Genes assigned to this bin (7):
ECA232G2299, ECA234G4843, ECA236G2575, ECA236G3592, ECA240G2686, ECA248G0754, ECA248G2968
